One subsystem of Roseitalea-porphyridii (paromita98/RECONSTRUCTION-OF-GENOME-SCALE-METABOLIC-MODEL), a genome-scale metabolic model of Roseitalea porphyridii: 5 reactions and 5 genes.

1. L-arogenate hydro-lyase (decarboxylating; L-phenylalanine-forming), EC 4.2.1.51
   H+ + Pretyrosine → H2O + CO2 + L-Phenylalanine  (cytosol)
   Genes: NZ_CP036532_1_723939_724778

2. Chorismate pyruvatemutase, EC 5.4.99.5
   Chorismate → Prephenate  (cytosol)
   Genes: NZ_CP036532_1_2201516_2200203

3. prephenate hydro-lyase (decarboxylating; phenylpyruvate-forming), EC 4.2.1.51
   H+ + Prephenate → H2O + CO2 + Phenylpyruvate  (cytosol)
   Genes: NZ_CP036532_1_723939_724778

4. L-arogenate:2-oxoglutarate aminotransferase, EC 2.6.1.78
   Oxaloacetate + Pretyrosine ⇌ L-Aspartate + Prephenate  (cytosol)
   Genes: NZ_CP036532_1_2778055_2776880 or NZ_CP036532_1_3059305_3058169

5. L-arogenate:2-oxoglutarate aminotransferase, EC 2.6.1.79
   2-Oxoglutarate + Pretyrosine ⇌ L-Glutamate + Prephenate  (cytosol)
   Genes: NZ_CP036532_1_2778055_2776880 or NZ_CP036532_1_3059299_3058163

Genes: NZ_CP036532_1_723939_724778, NZ_CP036532_1_2201516_2200203, NZ_CP036532_1_2778055_2776880, NZ_CP036532_1_3059305_3058169, NZ_CP036532_1_3059299_3058163

Subsystem: L-phenylalanine biosynthesis II